Lipid IV(A) biosynthesis in Maritimibacter alkaliphilus HTCC2654

Class: Glycolipid biosynthesis. Proteins placed by automatic annotation (unreviewed entries).

Sub-pathway: lipid IV(A) from (3R)-3-hydroxytetradecanoyl-[acyl-carrier-protein] and UDP-N-acetyl-alpha-D-glucosamine
Step 6 of 6: tetraacyldisaccharide 4'-kinase (EC 2.7.1.130). Genes: lpxK (RB2654_14790, A3VH07)
  a lipid A disaccharide + ATP = a lipid IVA + ADP + H(+) [RHEA:67840]
